Lelliottia_amnigena_S18_bc18__testmultiplegenomes_RAST_fbamodel_SEED_model (TheMEMOLab/SalmonMicrobialGenomeAtlas_SMGA): Riboflavin metabolism
Organism: Lelliottia amnigena
10 reactions and 10 genes.
The model file names no subsystems; reactions are grouped by the subsystem or pathway that their identifiers have in BiGG, VMH, KEGG or MetaCyc, so a group may be only a fragment of its pathway.

1. D ribulose 5 phosphate formate lyase L 3 4 dihydroxybutan 2 one 4 phosphate forming (rxn05040_c0), EC 4.1.99.12
   D-Ribulose5-phosphate -> Formate + H+ + 3-4-dihydroxy-2-butanone4-phosphate  (cytosol_0)
   Genes: Lelliottia_amnigena_S18_bc18__testmultiplegenomes.RAST.CDS.2066

2. 5 amino 6 D ribitylaminouracil butanedionetransferase (rxn03080_c0), EC 2.5.1.78
   4--1-D-Ribitylamino-5-aminouracil + 3-4-dihydroxy-2-butanone4-phosphate -> 2 H2O + Phosphate + H+ + 6-7-Dimethyl-8--1-D-ribityllumazine  (cytosol_0)
   Genes: Lelliottia_amnigena_S18_bc18__testmultiplegenomes.RAST.CDS.3829

3. 6 7 Dimethyl 8 1 D ribityllumazine 6 7 dimethyl 8 1 D ribityllumazine 2 3 butanediyltransferase (rxn00048_c0), EC 2.5.1.9
   H+ + 2 6-7-Dimethyl-8--1-D-ribityllumazine -> Riboflavin + 4--1-D-Ribitylamino-5-aminouracil  (cytosol_0)
   Genes: Lelliottia_amnigena_S18_bc18__testmultiplegenomes.RAST.CDS.4877 or Lelliottia_amnigena_S18_bc18__testmultiplegenomes.RAST.CDS.4878

4. ATP:riboflavin 5'-phosphotransferase (rxn00392_c0), EC 2.7.1.26
   ATP + Riboflavin <-> ADP + FMN + H+  (cytosol_0)
   Genes: Lelliottia_amnigena_S18_bc18__testmultiplegenomes.RAST.CDS.3544

5. ATP:FMN adenylyltransferase (rxn00122_c0), EC 2.7.7.2
   ATP + FMN -> PPi + FAD  (cytosol_0)
   Genes: Lelliottia_amnigena_S18_bc18__testmultiplegenomes.RAST.CDS.3544

6. GTP 7 8 8 9 dihydrolase diphosphate forming (rxn00300_c0), EC 3.5.4.25
   3 H2O + GTP -> PPi + Formate + 3 H+ + 2,5-Diamino-6-(5'-phosphoribosylamino)-4-pyrimidineone  (cytosol_0)
   Genes: Lelliottia_amnigena_S18_bc18__testmultiplegenomes.RAST.CDS.334 or Lelliottia_amnigena_S18_bc18__testmultiplegenomes.RAST.CDS.335

7. 2 5 Diamino 6 hydroxy 4 5 phosphoribosylamino pyrimidine 2 aminohydrolase (rxn02475_c0), EC 3.5.4.26
   H2O + H+ + 2,5-Diamino-6-(5'-phosphoribosylamino)-4-pyrimidineone -> NH3 + 5-Amino-6--5-phosphoribosylaminouracil  (cytosol_0)
   Genes: Lelliottia_amnigena_S18_bc18__testmultiplegenomes.RAST.CDS.3828

8. 5-amino-6-(5-phosphoribitylamino)uracil:NADP+ 1'-oxidoreductase (rxn02474_c0), EC 1.1.1.193
   NADP + 5-Amino-6--5-phosphoribitylaminouracil <-> NADPH + H+ + 5-Amino-6--5-phosphoribosylaminouracil  (cytosol_0)
   Genes: Lelliottia_amnigena_S18_bc18__testmultiplegenomes.RAST.CDS.3828

9. 2,5-diamino-6-ribitylamino-4(3H)-pyrimidinone 5'-phosphate deaminase (rxn10506_c0), EC 3.5.4.-
   H2O + H+ + 2,5-diamino-6-ribitylamino-4(3H)-pyrimidinone 5'-phosphate -> NH3 + 5-Amino-6--5-phosphoribitylaminouracil  (cytosol_0)
   Genes: Lelliottia_amnigena_S18_bc18__testmultiplegenomes.RAST.CDS.3828

10. pyrimidine phosphatase (rxn05039_c0), EC 3.1.3.-, 3.1.3.104
   H2O + 5-Amino-6--5-phosphoribitylaminouracil -> Phosphate + 4--1-D-Ribitylamino-5-aminouracil  (cytosol_0)
   Genes: Lelliottia_amnigena_S18_bc18__testmultiplegenomes.RAST.CDS.2634 or Lelliottia_amnigena_S18_bc18__testmultiplegenomes.RAST.CDS.4327